L-phenylalanine biosynthesis in Caryophanon tenue

Class: Amino-acid biosynthesis. Proteins placed by automatic annotation (unreviewed entries).

Sub-pathway: phenylpyruvate from prephenate
Step 1 of 1: prephenate dehydratase (EC 4.2.1.51). Genes: pheA (A6M13_00985, A0A1C0YMR1)
  prephenate + H(+) = 3-phenylpyruvate + CO2 + H2O [RHEA:21648]
